Organism: Populus trichocarpa
Source: MapMan bin assignment (PLAZA 5.0)

Genes assigned to this bin (3):
- LOC18101099 (26S proteasome non-ATPase regulatory subunit 4 homolog)
- LOC7470392 (26S proteasome non-ATPase regulatory subunit 4 homolog)
- LOC7472128 (26S proteasome non-ATPase regulatory subunit 4 homolog)

MapMan bin: Protein homeostasis > ubiquitin-proteasome system > 26S proteasome > 19S regulatory particle > non-ATPase components > regulatory component RPN10
Identifier: 19.2.5.2.2.9
Parent bin: Protein homeostasis > ubiquitin-proteasome system > 26S proteasome > 19S regulatory particle > non-ATPase components
